One subsystem of EMBL GEMs Bacillus circulans NBRC 13626, a genome-scale metabolic model of Bacillus circulans NBRC 13626: 35 reactions and 27 genes.
The model file names no subsystems; reactions are grouped by the subsystem or pathway that their identifiers have in BiGG, VMH, KEGG or MetaCyc, so a group may be only a fragment of its pathway.

reaction | equation | compartment | EC | gene rule | PMID
4 aminobutyrate reversible transport in via proton symport | 4-Aminobutanoate [extracellular space] + H+ [extracellular space] <-> 4-Aminobutanoate [cytosol] + H+ [cytosol] | several | - | FOC77_RS02970 | -
Acetaldehyde reversible transport | Acetaldehyde [extracellular space] <-> Acetaldehyde [cytosol] | several | - | none (spontaneous) | -
N-acetylneuraminate proton symport | N-Acetylneuraminate [extracellular space] + H+ [extracellular space] -> N-Acetylneuraminate [cytosol] + H+ [cytosol] | several | - | FOC77_RS23180 | -
L alanine reversible transport via proton symport | L-Alanine [extracellular space] + H+ [extracellular space] <-> L-Alanine [cytosol] + H+ [cytosol] | several | - | FOC77_RS02970 | -
D arabinose reversible transport | D Arabinose [extracellular space] <-> D Arabinose [cytosol] | several | - | - | -
L arganine reversible transport via proton symport | L-Arginine [extracellular space] + H+ [extracellular space] -> L-Arginine [cytosol] + H+ [cytosol] | several | - | FOC77_RS10980 or FOC77_RS14010 | -
Benzoate transport (diffusion) | Benzoate [extracellular space] <-> Benzoate [cytosol] | several | - | none (spontaneous) | -
Lysine/Cadaverine antiporter | 1,5-Diaminopentane [cytosol] + H+ [extracellular space] + L-Lysine [extracellular space] -> H+ [cytosol] + L-Lysine [cytosol] + 1,5-Diaminopentane [extracellular space] | several | - | FOC77_RS08925 | -
CO2 transporter via diffusion | CO2 [extracellular space] <-> CO2 [cytosol] | several | - | none (spontaneous) | -
Deoxyadenosine transport in via proton symport | Deoxyadenosine [extracellular space] + H+ [extracellular space] -> Deoxyadenosine [cytosol] + H+ [cytosol] | several | - | FOC77_RS21610 | -
Deoxycytidine transport in via proton symport | Deoxycytidine [extracellular space] + H+ [extracellular space] -> Deoxycytidine [cytosol] + H+ [cytosol] | several | - | FOC77_RS21610 | -
D lactate transport via proton symport | H+ [extracellular space] + D-Lactate [extracellular space] <-> H+ [cytosol] + D-Lactate [cytosol] | several | - | - | -
Deoxyribose transport via ABC system | ATP [cytosol] + H2O [cytosol] + Deoxyribose [extracellular space] -> ADP [cytosol] + H+ [cytosol] + Phosphate [cytosol] + Deoxyribose [cytosol] | several | - | - | -
Deoxyuridine transport in via proton symport | Deoxyuridine [extracellular space] + H+ [extracellular space] -> Deoxyuridine [cytosol] + H+ [cytosol] | several | - | FOC77_RS21610 | -
Ethanolamine transport via diffusion  extracellular | Ethanolamine [extracellular space] <-> Ethanolamine [cytosol] | several | - | - | -
Glycolate transport via proton symport, reversible | Glycolate [extracellular space] + H+ [extracellular space] <-> Glycolate [cytosol] + H+ [cytosol] | several | - | FOC77_RS07525 | -
Glycerol transport via channel | Glycerol [cytosol] <-> Glycerol [extracellular space] | several | - | FOC77_RS15160 | -
Glycine reversible transport via proton symport | Glycine [extracellular space] + H+ [extracellular space] <-> Glycine [cytosol] + H+ [cytosol] | several | - | FOC77_RS10980 or FOC77_RS09230 or FOC77_RS02970 | -
Glutathione transport | Reduced glutathione [extracellular space] -> Reduced glutathione [cytosol] | several | - | - | -
Guanine reversible transport via proton symport | Guanine [extracellular space] + H+ [extracellular space] -> Guanine [cytosol] + H+ [cytosol] | several | - | FOC77_RS07100 or FOC77_RS03280 | -
H2O transport via diffusion | H2O [extracellular space] <-> H2O [cytosol] | several | - | none (spontaneous) | -
H2St | Hydrogen sulfide [extracellular space] <-> Hydrogen sulfide [cytosol] | several | - | none (spontaneous) | -
Hypoxanthine reversible transport via proton symport | H+ [extracellular space] + Hypoxanthine [extracellular space] -> H+ [cytosol] + Hypoxanthine [cytosol] | several | - | FOC77_RS07100 or FOC77_RS03280 | -
Potassium reversible transport  via proton symport | H+ [extracellular space] + Potassium [extracellular space] -> H+ [cytosol] + Potassium [cytosol] | several | - | FOC77_RS09895 or FOC77_RS16940 or (FOC77_RS09685 and FOC77_RS09895) | -
L lactate reversible transport via proton symport | H+ [extracellular space] + L-Lactate [extracellular space] <-> H+ [cytosol] + L-Lactate [cytosol] | several | - | FOC77_RS07525 | -
Sodium proton antiporter  HNA is 11 | Sodium [cytosol] + H+ [extracellular space] -> H+ [cytosol] + Sodium [extracellular space] | several | - | FOC77_RS19810 or FOC77_RS19815 or FOC77_RS19820 or FOC77_RS19825 or FOC77_RS19830 or mnhG or FOC77_RS07800 or FOC77_RS19805 or FOC77_RS23760 | -
Ammonia reversible transport | Ammonium [extracellular space] <-> Ammonium [cytosol] | several | - | FOC77_RS14600 (can also be spontaneous) | -
NO transport (diffusion) | Nitric oxide [extracellular space] <-> Nitric oxide [cytosol] | several | - | - | -
O2 transport  diffusion | O2 [extracellular space] <-> O2 [cytosol] | several | - | none (spontaneous) | -
Phosphate reversible transport via symport | H+ [extracellular space] + Phosphate [extracellular space] <-> H+ [cytosol] + Phosphate [cytosol] | several | - | FOC77_RS06775 | -
Pantothenate reversible transport via proton symport | H+ [extracellular space] + (R)-Pantothenate [extracellular space] <-> H+ [cytosol] + (R)-Pantothenate [cytosol] | several | - | FOC77_RS08290 | -
L proline reversible transport via proton symport | H+ [extracellular space] + L-Proline [extracellular space] <-> H+ [cytosol] + L-Proline [cytosol] | several | - | FOC77_RS02970 | -
Spermidine transport out via proton antiport | Spermidine [cytosol] + H+ [extracellular space] -> H+ [cytosol] + Spermidine [extracellular space] | several | - | FOC77_RS23510 | -
Succinate transport via proton symport | H+ [extracellular space] + Succinate [extracellular space] <-> H+ [cytosol] + Succinate [cytosol] | several | - | - | -
Uridine transport in via proton symport | H+ [extracellular space] + Uridine [extracellular space] -> H+ [cytosol] + Uridine [cytosol] | several | - | FOC77_RS21610 | -

Genes: FOC77_RS02970, FOC77_RS23180, FOC77_RS10980, FOC77_RS14010, FOC77_RS08925, FOC77_RS21610, FOC77_RS07525, FOC77_RS15160, FOC77_RS09230, FOC77_RS07100, FOC77_RS03280, FOC77_RS09895, FOC77_RS16940, FOC77_RS09685, FOC77_RS19810, FOC77_RS19815, FOC77_RS19820, FOC77_RS19825, FOC77_RS19830, mnhG, FOC77_RS07800, FOC77_RS19805, FOC77_RS23760, FOC77_RS14600, FOC77_RS06775, FOC77_RS08290, FOC77_RS23510

Subsystem: Transport, extracellular